One subsystem of EMBL GEMs Chryseobacterium hispalense DSM 25574, a genome-scale metabolic model of Chryseobacterium hispalense DSM 25574: 6 reactions and 6 genes.
The model file names no subsystems; reactions are grouped by the subsystem or pathway that their identifiers have in BiGG, VMH, KEGG or MetaCyc, so a group may be only a fragment of its pathway.

1. Acetyl-CoA synthetase, EC 6.2.1.1
   Acetate + ATP + Coenzyme A → Acetyl-CoA + AMP + Diphosphate  (cytosol)
   Genes: WP_029293922.1 or WP_029295763.1

2. Aldose reductase (acetol)
   Acetol + H+ + Nicotinamide adenine dinucleotide phosphate - reduced → (S)-Propane-1,2-diol + Nicotinamide adenine dinucleotide phosphate  (cytosol)

3. (S)-Malate:(acceptor) oxidoreductase, EC 1.1.5.4
   Flavin adenine dinucleotide oxidized + L-Malate → Flavin adenine dinucleotide reduced + Oxaloacetate  (cytosol)
   Genes: WP_029298515.1

4. Pyruvate flavodoxin oxidoreductase, EC 1.2.7.-, 1.2.7.1
   Coenzyme A + H+ + Pyruvate + Flavodoxin (oxidized) - obsolete → Acetyl-CoA + CO2 + Flavodoxin (reduced) - obsolete  (cytosol)
   Genes: WP_029292660.1 and WP_082444961.1

5. Alcohol dehydrogenase  reverse rxn  acetaldehyde   ethanol, EC 1.1.1.71
   Acetaldehyde + H+ + Nicotinamide adenine dinucleotide - reduced → Ethanol + Nicotinamide adenine dinucleotide  (cytosol)
   Genes: WP_029294994.1

6. Alcohol dehydrogenase (ethanol), EC 1.1.1.71
   Ethanol + Nicotinamide adenine dinucleotide ⇌ Acetaldehyde + H+ + Nicotinamide adenine dinucleotide - reduced  (cytosol)
   Genes: WP_029294994.1

Genes: WP_029293922.1, WP_029295763.1, WP_029294994.1, WP_029298515.1, WP_029292660.1, WP_082444961.1

Subsystem: Pyruvate metabolism